# Mief1
Organism: Mus musculus (translated from human by orthology)
Identifier: Q8BGV8
Protein name: Mitochondrial dynamics protein MID51

Regulation collected from pathway and interaction resources:
1. Myc (Myc proto-oncogene protein) activates Mief1 [SPIKE; PMID 17093053]
2. Signalling regulators without a cited paper, each activates Mief1: Mark3 [Wang]
3. Ar (Androgen receptor) regulates transcription of Mief1 [HTRIdb; PMID 20610535]
4. E2f4 (Transcription factor E2F4) regulates transcription of Mief1 [HTRIdb; PMID 17531812]
5. Binding partners, no direction known: Dnm1l [HINT, IntAct; PMID 21701560, 29464060, 30629163]; Gm55359 [HINT, Lit-BM-17; PMID 21701560, 24515348]; Magea10 [HPRD, HuRI, IntAct, SPIKE; PMID 16189514, 25416956, 32296183, 17145710]; Magea3 [HPRD, HuRI, IntAct, SPIKE; PMID 16189514, 25416956, 32296183, 17145710]; Magea5 [HPRD, HuRI, IntAct, SPIKE; PMID 16189514, 25416956, 32296183, 17145710]; Mief1 [HINT, Lit-BM-17; PMID 21701560, 24515348]; Ywhag [DOMINO, HINT, HPRD, SPIKE; PMID 15324660, 36931259]